Organism: Musa balbisiana
Source: MbalbisianaCyc enzyme list, placed on PMN pathways by enzyme name (computationally predicted pathway/genome database)

Reaction steps:
1. (2S)-eriodictyol + NADPH + 2 H+ => luteoforol + NADP+ (EC 1.1.1.234)
   no enzyme is linked to this step in the database
2. luteoforol + dioxygen + 2-oxoglutarate + H+ => luteolinidin + succinate + CO2 + 2 H2O (EC 1.14.20.-)
   no enzyme is linked to this step in the database
3. UDP-α-D-glucose + luteolinidin => luteolinidin 5-O-glucoside + UDP + 2 H+ (EC 2.4.1.-)
   enzyme: luteolinidin 5-O-glucosyltransferase, encoded by ITC1587_BCHR4_G09306, ITC1587_BCHR1_G01202, ITC1587_BCHR1_G01204

Genes (3): ITC1587_BCHR4_G09306, ITC1587_BCHR1_G01202, ITC1587_BCHR1_G01204

Pathway name: luteolinidin 5-O-glucoside biosynthesis

Identifier: PWY-7252
Pathway class: Anthocyanin Biosynthesis
Linked pathways: (2S)-eriodictyol -> luteolin biosynthesis
Expected taxonomic range: Viridiplantae
Expected taxonomic range: Viridiplantae
References: PMID 11402179, 15944692, 16832053, 12667486, 20458497

Summary (from the reference record of this pathway):
Anthocyanins can be divided in two groups, the common 3-hydroxyanthocyanins which bear a hydroxyl group at the 3-position of the C-ring and the rare 3-deoxyanthocyanidins which are lacking this hydroxyl group. 3-Deoxyanthocyanidins are found mostly in mosses and ferns and have been reported in higher plants especially in the New World angiosperm families Gesneriaceae and Bignoniaceae and some members of the Poaceae such as maize, sorghum and sugarcane. In the highly developed Gesneriaceae species the 3-deoxyanthocyanidins are mostly involved in providing orange-red to scarlet flower colors which have been discussed as attractants for bird pollinators. In addition, they are known to be induced as phytoalexins in response to pathogenic attacks in apple and sorghum [PMID 12667486]. The occurrence of the 3-deoxyanthocyanidins apigeninidin and luteolinidin (this pathway) has been reported from petals of Sinningia cardinalis and silk tissue of maize. Both 3-deoxyanthocyanidins are precursors to the corresponding 5-O-glucosides, i.e. apigeninidin 5-O-glucoside (see apigeninidin 5-O-glucoside biosynthesis) and luteolinidin 5-O-glucoside (this pathway) and the polymerized phlobaphenes in maize [PMID 11402179]. The first committed step of the pathway is the reduction of the respective flavanones forming flavan 4-ols. The structures of the flavan 4-ols have been questioned and a retrodihydrochalcone structure (2,4,4',6-tetrahydroxydihydrochalcone) proposed instead. However, further research is needed to address this question in more detail. Eriodictyol is the flavanone that starts the luteolinidin 5-O-glucoside biosynthesis. The flavanone 4-reductase catalyzing this reaction has been purified and characterized from Sinningia and maize. It could be demonstrated that the enzyme had a dual activity as it also accepted dihydroflavonols, hence acted as dihydroflavonol 4-reductase (DFR)/flavanone 4-reductase (FNR). The formation of 3-deoxyanthocyanins is influenced by the activity of the flavonoid 3-hydroxylase (F3H), an enzyme involved in the formation of 3-hydroxyanthocyanins, which also competes for the available flavanones. Is the F3H inhibited, e.g in prohexadione-calcium treated Malus [PMID 12667486] or naturally absent or suppressed in certain genotypes the flavanone 4-reductase directs the substrate flow towards the 3-deoxyanthocyanin biosynthesis as no flavan-3,4-diols are available for the dihydroflavonol 4-reductase to act on. The specific anthocyanidin synthase activity which converts the flavanones (here luteoforol) to the 3-deoxyanthocyanidins, i.e. luteolinidin has been shown to be expressed in petals of Sinningia but has not yet been purified and characterized. The final step in the pathway is the formation of the 5-O-glucosides which is catalyzed by the 3-deoxyanthocyanin 5-Oglucosyltransferase. This enzyme has been identified and biochemically characterized in petals of Sinningia cardinalis and shown to be very specific for the 3-deoxyanthocyanidins luteolinidin (this pathway) and apigeninidin because it did not accept any other flavonoid substrates (flavonols, flavones, flavanones, 3-hydroxyanthocyanidins) [PMID 20458497]. It has been classified as an UGT88 enzyme, a phylogenetic clade which involves anthocyanidin 5,3-O-glycosyltransferase (see rose anthocyanin biosynthesis I (via cyanidin 5-O-β-D-glucoside)) [PMID 15944692] and chalcone 4'-O-glucosyltransferase (see aurone biosynthesis) [PMID 16832053].
